EMBL GEMs Actinoplanes utahensis NRRL 12052: Valine, leucine, and isoleucine metabolism
Organism: Actinoplanes utahensis NRRL 12052
20 reactions and 20 genes.
The model file names no subsystems; reactions are grouped by the subsystem or pathway that their identifiers have in BiGG, VMH, KEGG or MetaCyc, so a group may be only a fragment of its pathway.

- H2O + (S)-3-Hydroxyisobutyryl-CoA -> CoA + H+ + 3-Hydroxy-2-methylpropanoate in the cytosol. 3-hydroxyisobutyryl-CoA hydrolase (EC 3.1.2.4), no gene assigned.
- NAD+ + 3-Hydroxy-2-methylpropanoate -> H+ + NADH + (S)-Methylmalonate semialdehyde in the cytosol. 3-hydroxyisobutyrate dehydrogenase (EC 1.1.1.35), no gene assigned.
- H+ + 2 Pyruvate -> (S)-2-Acetolactate + CO2 in the cytosol. Acetolactate synthase (EC 2.2.1.6), encoded by (WP_043526602.1 and WP_043527422.1) or (WP_043527421.1 and WP_043527422.1).
- O2 + 2 Isobutyryl-CoA -> 2 H2O + 2 2-Methylprop-2-enoyl-CoA in the cytosol. Acyl CoA dehydrogenase  isobutyryl CoA (EC 1.3.99.2), encoded by WP_043525786.1 or WP_043533118.1.
- (R)-2,3-Dihydroxy-3-methylbutanoate -> 3-Methyl-2-oxobutanoate + H2O in the cytosol. Dihydroxy-acid dehydratase (2,3-dihydroxy-3-methylbutanoate) (EC 4.2.1.9), encoded by WP_043533735.1 or WP_083999313.1.
- 3-Methyl-2-oxobutanoate + Acetyl-CoA + H2O -> 3-Carboxy-3-hydroxy-4-methylpentanoate + CoA + H+ in the cytosol. 2-isopropylmalate synthase (EC 2.3.3.13), encoded by WP_043527434.1 or WP_043533048.1 or WP_052163425.1.
- 2-Isopropylmaleate + H2O <-> 3-Carboxy-3-hydroxy-4-methylpentanoate in the cytosol. 2-isopropylmalate hydratase (EC 4.2.1.33), encoded by WP_043527452.1 and WP_043527454.1.
- H2O + NAD+ + L-Valine <-> 3-Methyl-2-oxobutanoate + H+ + NADH + Ammonium in the cytosol. Valine dehydrogenase (EC 1.4.1.23, 1.4.1.9), encoded by WP_043525701.1.
- 2-Oxoglutarate + L-Valine <-> 3-Methyl-2-oxobutanoate + L-Glutamate in the cytosol. Valine transaminase (EC 2.6.1.6), encoded by WP_043527431.1 or WP_043531943.1 or WP_083998885.1.
- 2-Oxoglutarate + L-Isoleucine <-> (S)-3-Methyl-2-oxopentanoate + L-Glutamate in the cytosol. Isoleucine transaminase (EC 2.6.1.42), encoded by WP_043527431.1 or WP_043531943.1 or WP_083998885.1.
- 2-Oxoglutarate + L-Leucine <-> 4-Methyl-2-oxopentanoate + L-Glutamate in the cytosol. Leucine transaminase (EC 2.6.1.67), encoded by WP_043527431.1 or WP_043531943.1.
- 4-Methyl-2-oxopentanoate + L-Glutamate -> 2-Oxoglutarate + L-Leucine in the cytosol. Leucine transaminase (irreversible) (EC 2.6.1.67), encoded by WP_043523226.1 or WP_083998885.1.
- H2O + L-Leucine + NAD+ <-> 4-Methyl-2-oxopentanoate + H+ + NADH + Ammonium in the cytosol. L leucine dehydrogenase (EC 1.4.1.9), encoded by WP_043525701.1.
- 3-Carboxy-2-hydroxy-4-methylpentanoate + NAD+ -> 3-Carboxy-4-methyl-2-oxopentanoate + H+ + NADH in the cytosol. 3-isopropylmalate dehydrogenase (EC 1.1.1.85), encoded by WP_043527429.1.
- 3-Carboxy-4-methyl-2-oxopentanoate + H+ -> 4-Methyl-2-oxopentanoate + CO2 in the cytosol. 2-Oxo-4-methyl-3-carboxypentanoate decarboxylation (EC 1.1.1.85), spontaneous (no gene).
- 3-Carboxy-2-hydroxy-4-methylpentanoate <-> 2-Isopropylmaleate + H2O in the cytosol. 3-isopropylmalate dehydratase (EC 4.2.1.33), encoded by WP_043527452.1 and WP_043527454.1.
- L-Threonine -> 2-Oxobutanoate + Ammonium in the cytosol. L-threonine deaminase (EC 4.3.1.19), encoded by WP_043522092.1.
- 2-Oxobutanoate + H+ + Pyruvate -> (S)-2-Aceto-2-hydroxybutanoate + CO2 in the cytosol. 2-aceto-2-hydroxybutanoate synthase (EC 2.2.1.6), no gene assigned.
- (S)-2-Aceto-2-hydroxybutanoate + H+ + NADPH <-> (R)-2,3-Dihydroxy-3-methylpentanoate + NADP+ in the cytosol. Ketol-acid reductoisomerase (2-Acetolactate) (EC 1.1.1.86), encoded by WP_043527424.1.
- (R)-2,3-Dihydroxy-3-methylpentanoate -> (S)-3-Methyl-2-oxopentanoate + H2O in the cytosol. Dihydroxy-acid dehydratase (2,3-dihydroxy-3-methylpentanoate) (EC 4.2.1.9), encoded by WP_043533735.1 or WP_083999313.1.

Genes: WP_043526602.1, WP_043527422.1, WP_043527421.1, WP_043525786.1, WP_043533118.1, WP_043533735.1, WP_083999313.1, WP_043527431.1, WP_043531943.1, WP_083998885.1, WP_043527429.1, WP_043527452.1, WP_043527454.1, WP_043527434.1, WP_043533048.1, WP_052163425.1, WP_043527424.1, WP_043523226.1, WP_043525701.1, WP_043522092.1